Organism: Mus musculus (translated from human by orthology)

Regulation collected from pathway and interaction resources:
Ptpro (Receptor-type tyrosine-protein phosphatase O) acts on [this gene product] [Cellinker; PMID 32589946]

Target: Cd300c2
Identifier: Q7TSN2
Protein name: CMRF-35-like molecule 4